Acetyl-CoA biosynthesis in Giesbergeria anulus

Class: Metabolic intermediate biosynthesis. Proteins placed by automatic annotation (unreviewed entries).

Sub-pathway: acetyl-CoA from acetate
Step 1 of 2: acetate kinase (EC 2.7.2.1). Genes: ackA (SAMN02982919_01248, A0A1H9IXV4)
  acetate + ATP = acetyl phosphate + ADP [RHEA:11352]
